L-proline degradation into L-glutamate in Domibacillus aminovorans

Class: Amino-acid degradation. Proteins placed by automatic annotation (unreviewed entries).

Sub-pathway: L-glutamate from L-proline
Step 1 of 2: proline dehydrogenase (EC 1.5.5.2). Genes: AWH49_02590 (A0A177L5X5)
  L-proline + a quinone = (S)-1-pyrroline-5-carboxylate + a quinol + H(+) [RHEA:23784]
